EMBL GEMs Tessaracoccus oleiagri CGMCC 1 9159: Membrane Lipid Metabolism
Organism: Tessaracoccus oleiagri CGMCC 1 9159
32 reactions and 11 genes.
The model file names no subsystems; reactions are grouped by the subsystem or pathway that their identifiers have in BiGG, VMH, KEGG or MetaCyc, so a group may be only a fragment of its pathway.

reaction | equation | compartment | EC | gene rule | PMID
Acetyl-CoA C-acyltransferase (decanoyl-CoA) (r) | 3-Oxododecanoyl-CoA + CoA -> Acetyl-CoA + Decanoyl-CoA (n-C10:0CoA) | cytosol | 2.3.1.9 | WP_093250876.1 or WP_093252703.1 | -
Acetyl-CoA C-acetyltransferase | 2 Acetyl-CoA <-> Acetoacetyl-CoA + CoA | cytosol | 2.3.1.9 | WP_093250876.1 or WP_093250971.1 or WP_093252703.1 | -
3-hydroxyacyl-CoA dehydrogenase (acetoacetyl-CoA) | Acetoacetyl-CoA + H+ + NADH <-> (S)-3-Hydroxybutanoyl-CoA + NAD+ | cytosol | 1.1.1.35 | - | -
3-hydroxyacyl-CoA dehydratase (3-hydroxybutanoyl-CoA) | (S)-3-Hydroxybutanoyl-CoA <-> Crotonoyl-CoA + H2O | cytosol | 4.2.1.55 | WP_093250365.1 or WP_093251662.1 or WP_093251671.1 or WP_093252474.1 | -
Acyl-CoA dehydrogenase (butanoyl-CoA) | Butanoyl-CoA + FAD <-> Crotonoyl-CoA + FADH2 | cytosol | 1.3.99.3 | WP_093253597.1 | -
3-ketoacyl-CoA thiolase | Acetoacetyl-CoA + CoA -> 2 Acetyl-CoA | cytosol | 2.3.1.9 | WP_093250876.1 | -
Acetyl-CoA C-acyltransferase (butanoyl-CoA) (r) | Acetyl-CoA + Butanoyl-CoA <-> 3-Oxohexanoyl-CoA + CoA | cytosol | 2.3.1.9 | WP_093250876.1 or WP_093252703.1 | -
3-hydroxyacyl-CoA dehydrogenase (3-oxohexanoyl-CoA) | 3-Oxohexanoyl-CoA + H+ + NADH <-> (S)-3-Hydroxyhexanoyl-CoA + NAD+ | cytosol | 1.1.1.35 | - | -
3-hydroxyacyl-CoA dehydratase (3-hydroxyhexanoyl-CoA) | (S)-3-Hydroxyhexanoyl-CoA <-> H2O + Trans-Hex-2-enoyl-CoA | cytosol | 4.2.1.74 | WP_093250365.1 or WP_093251662.1 or WP_093251671.1 or WP_093252474.1 | -
Acyl-CoA dehydrogenase (hexanoyl-CoA) | FAD + Hexanoyl-CoA (n-C6:0CoA) <-> FADH2 + Trans-Hex-2-enoyl-CoA | cytosol | 1.3.99.3 | WP_093253597.1 | -
Acetyl-CoA C-acyltransferase (hexanoyl-CoA) (r) | Acetyl-CoA + Hexanoyl-CoA (n-C6:0CoA) <-> 3-Oxooctanoyl-CoA + CoA | cytosol | 2.3.1.9 | WP_093250876.1 or WP_093252703.1 | -
Acetyl-CoA C-acyltransferase (octanoyl-CoA) (r) | Acetyl-CoA + Octanoyl-CoA (n-C8:0CoA) <-> 3-Oxodecanoyl-CoA + CoA | cytosol | 2.3.1.9 | WP_093250876.1 or WP_093252703.1 | -
3-hydroxyacyl-CoA dehydrogenase (3-oxodecanoyl-CoA) | 3-Oxodecanoyl-CoA + H+ + NADH <-> (S)-3-Hydroxydecanoyl-CoA + NAD+ | cytosol | 1.1.1.35 | - | -
3-hydroxyacyl-CoA dehydratase (3-hydroxydecanoyl-CoA) | (S)-3-Hydroxydecanoyl-CoA <-> Trans-Dec-2-enoyl-CoA + H2O | cytosol | 4.2.1.74 | WP_093250365.1 or WP_093251662.1 or WP_093251671.1 or WP_093252474.1 | -
Acetyl-CoA C-acyltransferase (dodecanoyl-CoA) (r) | Acetyl-CoA + Dodecanoyl-CoA (n-C12:0CoA) <-> 3-Oxotetradecanoyl-CoA + CoA | cytosol | 2.3.1.9 | WP_093250876.1 or WP_093252703.1 | -
3-hydroxyacyl-CoA dehydrogenase (3-oxotetradecanoyl-CoA) | 3-Oxotetradecanoyl-CoA + H+ + NADH <-> (S)-3-Hydroxytetradecanoyl-CoA + NAD+ | cytosol | 1.1.1.35 | - | -
3-hydroxyacyl-CoA dehydratase (3-hydroxytetradecanoyl-CoA) | (S)-3-Hydroxytetradecanoyl-CoA <-> H2O + Trans-Tetradec-2-enoyl-CoA | cytosol | 4.2.1.74 | WP_093250365.1 or WP_093251662.1 or WP_093251671.1 or WP_093252474.1 | -
3-cis-2-trans-enoyl-CoA isomerase | Tetradecenoyl-CoA (n-C14:1CoA) <-> Trans-Tetradec-2-enoyl-CoA | cytosol | 5.3.3.8 | WP_093250365.1 or WP_093251662.1 or WP_093251671.1 or WP_093252474.1 | -
Acetyl-CoA C-acyltransferase (tetradecanoyl-CoA) (r) | Acetyl-CoA + Tetradecanoyl-CoA (n-C14:0CoA) <-> 3-Oxohexadecanoyl-CoA + CoA | cytosol | 2.3.1.9 | WP_093250876.1 or WP_093252703.1 | -
3-hydroxyacyl-CoA dehydrogenase (3-oxohexadecanoyl-CoA) | 3-Oxohexadecanoyl-CoA + H+ + NADH <-> (S)-3-Hydroxyhexadecanoyl-CoA + NAD+ | cytosol | 1.1.1.35 | - | -
3-hydroxyacyl-CoA dehydratase (3-hydroxyhexadecanoyl-CoA) | (S)-3-Hydroxyhexadecanoyl-CoA <-> H2O + Trans-Hexadec-2-enoyl-CoA | cytosol | 4.2.1.74 | WP_093250365.1 or WP_093251662.1 or WP_093251671.1 or WP_093252474.1 | -
3-cis-2-trans-enoyl-CoA isomerase | Hexadecenoyl-CoA (n-C16:1CoA) <-> Trans-Hexadec-2-enoyl-CoA | cytosol | 5.3.3.8 | WP_093250365.1 or WP_093251662.1 or WP_093251671.1 or WP_093252474.1 | -
Acetyl-CoA acyltransferase (hexadecanoyl-CoA), (r) | 3-Oxooctadecanoyl-CoA + CoA <-> Acetyl-CoA + Palmitoyl-CoA (n-C16:0CoA) | cytosol | - | WP_093250876.1 or WP_093252703.1 | -
Acetyl-CoA carboxylase | Acetyl-CoA + ATP + Bicarbonate -> ADP + H+ + Malonyl-CoA + Phosphate | cytosol | 6.4.1.2 | - | -
Malonyl-CoA-ACP transacylase | Acyl carrier protein + Malonyl-CoA <-> CoA + Malonyl-[acyl-carrier protein] | cytosol | 2.3.1.86 | WP_093252419.1 | -
Beta-ketoacyl-ACP synthase | Acetyl-ACP + H+ + Malonyl-[acyl-carrier protein] -> Acyl carrier protein + Acetoacetyl-ACP + CO2 | cytosol | 2.3.1.86 | WP_093252416.1 | -
Acetyl-CoA ACP transacylase | Acyl carrier protein + Acetyl-CoA <-> Acetyl-ACP + CoA | cytosol | 2.3.1.86 | - | -
3-hydroxy-myristoyl-ACP synthesis | Dodecanoyl-ACP (n-C12:0ACP) + 2 H+ + Malonyl-[acyl-carrier protein] + NADPH -> (R)-3-Hydroxytetradecanoyl-[acyl-carrier protein] + Acyl carrier protein + CO2 + NADP+ | cytosol | - | WP_093250877.1 and WP_093252416.1 | -
Acyl-CoA dehydrogenase (octadecanoyl-CoA) | FAD + Stearoyl-CoA (n-C18:0CoA) <-> FADH2 + Trans-Octadec-2-enoyl-CoA | cytosol | - | - | -
3-cis-2-trans-enoyl-CoA isomerase | Octadecenoyl-CoA (n-C18:1CoA) <-> Trans-Octadec-2-enoyl-CoA | cytosol | 5.3.3.8 | WP_093250365.1 or WP_093251662.1 or WP_093251671.1 or WP_093252474.1 | -
3-hydroxyacyl-CoA dehydratase (3-hydroxyoctadecanoyl-CoA) | (S)-3-Hydroxyoctadecanoyl-CoA <-> H2O + Trans-Octadec-2-enoyl-CoA | cytosol | 4.2.1.134 | WP_093250365.1 or WP_093251662.1 or WP_093251671.1 or WP_093252474.1 | -
3-hydroxyacyl-CoA dehydrogenase (3-oxooctadecanoyl-CoA), peroxisomal | 3-Oxooctadecanoyl-CoA + H+ + NADH <-> (S)-3-Hydroxyoctadecanoyl-CoA + NAD+ | cytosol | 1.1.1.35 | - | -

Genes: WP_093250876.1, WP_093250971.1, WP_093252703.1, WP_093253597.1, WP_093250365.1, WP_093251662.1, WP_093251671.1, WP_093252474.1, WP_093252416.1, WP_093250877.1, WP_093252419.1